One subsystem of EMBL GEMs Tanticharoenia sakaeratensis NBRC 103193, a genome-scale metabolic model of Tanticharoenia sakaeratensis NBRC 103193: 4 reactions and 2 genes.
The model file names no subsystems; reactions are grouped by the subsystem or pathway that their identifiers have in BiGG, VMH, KEGG or MetaCyc, so a group may be only a fragment of its pathway.

- Allantoin [extracellular space] + H+ [extracellular space] <-> Allantoin [cytosol] + H+ [cytosol]. Allantoin transport in via proton symport, encoded by WP_048848234.1.
- ATP + Deoxyadenosine -> ADP + DAMP + H+ in the cytosol. Deoxyadenosine kinase (EC 2.7.1.76), no gene assigned.
- ATP + Deoxyguanosine -> ADP + DGMP + H+ in the cytosol. Deoxyguanosine kinase (EC 2.7.1.113, 2.7.1.145, 2.7.1.74), no gene assigned.
- Guanosine + H2O -> Guanine + D-Ribose in the cytosol. Gnnuc (EC 3.2.2.8), encoded by WP_048848765.1.

Subsystem: Purine metabolism